GMP biosynthesis in Trichinella papuae

Class: Purine metabolism. Proteins placed by automatic annotation (unreviewed entries).

Other members. Genes: Gmps (T10_10010, A0A0V1M5P6)
